Taurine and hypotaurine metabolism - Serratia proteamaculans
KEGG pathway spe00430
Organism: Serratia proteamaculans (Prokaryotes > Bacteria > Enterobacteria > Serratia)
Projected from a reference pathway through KEGG orthologs, so not all of it need apply to this organism.
Class: Metabolism > Metabolism of other amino acids

[Phosphate acetyltransferase-acetate kinase pathway, acetyl-CoA => acetate (module M00579, complete in this genome)]
1) Acetyl-CoA <=> Acetyl phosphate. Acetyl-CoA + Orthophosphate <=> CoA + Acetyl phosphate (R00230, EC 2.3.1.8). Catalysed by phosphate acetyltransferase: Spro_3317.
2) Acetyl phosphate <=> Acetate. ATP + Acetate <=> ADP + Acetyl phosphate (R00315, EC 2.7.2.1). Catalysed by acetate kinase: Spro_3316.

[Further reactions]
  Taurine => 5-L-Glutamyl-taurine. (5-L-Glutamyl)-peptide + Taurine <=> Peptide + 5-L-Glutamyl-taurine (R01687, EC 2.3.2.2). Catalysed by gamma-glutamyltranspeptidase / glutathione hydrolase: Spro_1057, Spro_2484.
  Taurine => Aminoacetaldehyde + Sulfite. Taurine + 2-Oxoglutarate + Oxygen <=> Sulfite + Aminoacetaldehyde + Succinate + CO2 (R05320, EC 1.14.11.17). Catalysed by taurine dioxygenase: Spro_4563.

[Modules complete in this genome]
  Phosphate acetyltransferase-acetate kinase pathway, acetyl-CoA => acetate (M00579)
